Gluconeogenesis in Spongiibacter IMCC21906

Genome GCF_001010805.1 (Gammaproteobacteria); 4 of 6 orthologous groups present.

- PpsA, Phosphoenolpyruvate synthase/pyruvate phosphate dikinase (COG0574; EC 2.7.9.1;EC 2.7.9.2): IMCC21906_RS09800 (WP_047012018.1, 787 aa)
- PckA, Phosphoenolpyruvate carboxykinase, ATP-dependent (COG1866; EC 4.1.1.49): IMCC21906_RS02840 (WP_047010902.1, 516 aa)
- Fbp, Fructose-1,6-bisphosphatase (COG0158; EC 3.1.3.11): IMCC21906_RS03660 (WP_047011040.1, 323 aa)
- SuhB, Archaeal fructose-1,6-bisphosphatase (COG0483; EC 3.1.3.11): IMCC21906_RS09330 (WP_047011941.1, 267 aa)
Not found in this genome: PckG (COG1274), FbpC (COG3855)
